EMBL GEMs Schleiferia thermophila str Yellowstone: Energy Metabolism
Organism: Schleiferia thermophila str Yellowstone
3 reactions and 1 gene.
The model file names no subsystems; reactions are grouped by the subsystem or pathway that their identifiers have in BiGG, VMH, KEGG or MetaCyc, so a group may be only a fragment of its pathway.

reaction | equation | compartment | EC | gene rule | PMID
Cytochrome-c oxidase (2 protons translocated) periplasm | 4 H+ [cytosol] + 0.5 O2 [cytosol] + 2 Ferrocytochrome C [cytosol] → H2O [cytosol] + 2 H+ [periplasm] + 2 Ferricytochrome c [cytosol] | several | 1.9.3.1 | - | -
Cytochrome b Cytochrome c electron transfer | Ferrocytochrome c C42H53FeN8O6S2 + Ferricytochrome c ⇌ Ferricytochrome b + Ferrocytochrome C | cytosol | - | WP_037357312.1 | -
Cytochrome b Menaquinone oxidoreductase | Menaquinol 8 [cytosol] + 2 Ferricytochrome b [cytosol] → Menaquinone 8 [cytosol] + 2 H+ [periplasm] + 2 Ferrocytochrome c C42H53FeN8O6S2 [cytosol] | several | - | - | -